Oscillospiraceae bacterium LBM23126
===================================

Carbohydrate-active enzymes of this genome, by CAZy family (locus or protein name [GenBank protein]).
Taxonomy ID: 3381350
Lineage: cellular organisms; Bacteria; Bacillati; Bacillota; Clostridia; Eubacteriales; Oscillospiraceae; Acidaminobacterium
Glycoside Hydrolases (GH) in 3 proteins; GlycosylTransferases (GT) in 7 proteins; Carbohydrate Esterases (CE) in 3 proteins; Carbohydrate-Binding Modules (CBM) in 1 proteins

GH3
  ACJA3I_03595 [XOU02309.1]
GH18
  ACJA3I_03100 [XOU02214.1]
GH25
  ACJA3I_08295 [XOU01040.1]
GT4
  ACJA3I_02800 (CsaB) [XOU02155.1]
GT26
  ACJA3I_08545 [XOU01089.1]
GT28
  ACJA3I_05445 (MurG) [XOU02656.1]
  ACJA3I_09145 [XOU02755.1]
GT51
  ACJA3I_09590 [XOU01278.1]
GT119
  ACJA3I_05440 (FtsW) (fragment) [XOU02655.1]
  ACJA3I_07985 [XOU00985.1]
CE4
  ACJA3I_03270 (PdaA) [XOU02248.1]
  ACJA3I_10680 [XOU01483.1]
CE9
  ACJA3I_03900 (NagA) [XOU02369.1]
CBM50
  ACJA3I_04135 [XOU02413.1]